Lipopolysaccharide biosynthesis in Corynebacterium haematomassiliense
Subsystem of 2754726.3 (emmamglass/ProbioticsAndWomensHealth), a genome-scale metabolic model of Corynebacterium haematomassiliense. It holds 3 reactions and 3 genes.
The model file names no subsystems; reactions are grouped by the subsystem or pathway that their identifiers have in BiGG, VMH, KEGG or MetaCyc, so a group may be only a fragment of its pathway.
Identifiers like bacc:BRDCF_p905 are KEGG genes, often of other species, which seem to stand in for this genome's matching genes.

- UDP-2,3-bis(3-hydroxytetradecanoyl)glucosamine + Lipid X <=> Lipid A disaccharide + UDP in the cytosol. Udp-2,3-Bis(3-Hydroxytetradecanoyl)Glucosamine:2,3-Bis-(3-Hydroxytetradecanoyl)-Alpha-D-Glucosaminyl-1-Phosphate 2,3-Bis(3-Hydroxytetradecanoyl)-Glucosaminyltransferase (EC 2.4.1.182), encoded by bacc:BRDCF_p905.
- ATP + Lipid A disaccharide <=> Lipid IV(A) + ADP + H+ in the cytosol. Lipid-A 4'-Kinase (EC 2.7.1.130), encoded by vei:Veis_4893.
- kdo2-lipid iva + Dodecanoyl-ACP <=> Lauroyl-KDO2-lipid IV(A) + ACP in the cytosol. LAUROYLACYLTRAN-RXN (EC 2.3.1.-, 2.3.1.241), encoded by rbd:ALSL_2223.

Genes: bacc:BRDCF_p905, vei:Veis_4893, rbd:ALSL_2223